Organism: Cucumis sativus
Source: MapMan bin assignment (MapMan store resource 536)

Genes assigned to this bin (1):
- csav3_3g040230

MapMan bin: Nutrient uptake > nitrogen assimilation > ammonium assimilation > glutamate synthase activities > Fd-dependent glutamate synthase (Fd-GOGAT)
Identifier: 25.1.4.2.1
Parent bin: Nutrient uptake > nitrogen assimilation > ammonium assimilation > glutamate synthase activities
